A KEGG organism pathway
Organism: Marinimicrobium sp. C6131 (Prokaryotes > Bacteria > other Gammaproteobacteria > Marinimicrobium)
Derived from the reference map by orthology, which does not show that the pathway is active here.

Interactions and regulation (reference wiring, genes placed by orthology):
  Key: -> activation, -| inhibition, => induced expression, =| repressed expression, --- binding, -+- dissociation, ..> indirect effect, -/- lost interaction, ... state change.
  OOT55_12225 [qseC] -> OOT55_12220 [qseB]; OOT55_16830 [glrR] (phosphorylation)
  crp => OOT55_14595 [zur]

Genes:
  hfq (OOT55_10215): RNA chaperone Hfq [K03666]
  trpE (OOT55_09340): anthranilate synthase component I [K01657; EC 4.1.3.27]
  OOT55_09335: aminodeoxychorismate/anthranilate synthase component II [K01658; EC 4.1.3.27]
  OOT55_04300: 3-deoxy-7-phosphoheptulonate synthase [K01626; EC 2.5.1.54]
  OOT55_12225: ATP-binding protein [K07645; EC 2.7.13.3]
  OOT55_12220: response regulator transcription factor [K07666]
  OOT55_16830: sigma 54-interacting transcriptional regulator [K07715]
  OOT55_14395: ABC transporter substrate-binding protein [K02055]
  OOT55_06465: AMP-binding protein [K01897; EC 6.2.1.3]
  crp (OOT55_09320): cAMP-activated global transcriptional regulator CRP [K10914]
  OOT55_14595: transcriptional repressor [K09823]
  OOT55_12870: cellulase family glycosylhydrolase [K01218; EC 3.2.1.78]
  ribA (OOT55_00155): GTP cyclohydrolase II [K01497; EC 3.5.4.25]
  ribD (OOT55_00120): bifunctional diaminohydroxyphosphoribosylaminopyrimidine deaminase/5-amino-6-(5-phosphoribosylamino)uracil reductase RibD [K11752; EC 3.5.4.26, 1.1.1.193]
  OOT55_00435: efflux transporter outer membrane subunit [K18139]
  OOT55_04290: efflux transporter outer membrane subunit [K18139]
  yidC (OOT55_13970): membrane protein insertase YidC [K03217]
  secD (OOT55_05150): protein translocase subunit SecD [K12257]
  secE (OOT55_00720): preprotein translocase subunit SecE [K03073]
  secG (OOT55_00275): preprotein translocase subunit SecG [K03075]
  secY (OOT55_00885): preprotein translocase subunit SecY [K03076]
  yajC (OOT55_05540): preprotein translocase subunit YajC [K03210]
  secA (OOT55_08485): preprotein translocase subunit SecA [K03070; EC 7.4.2.8]
  ftsY (OOT55_12730): signal recognition particle-docking protein FtsY [K03110]
  secB (OOT55_11715): protein-export chaperone SecB [K03071]
  ffh (OOT55_05410): signal recognition particle protein [K03106; EC 3.6.5.4]

Name of this pathway: Quorum sensing - Marinimicrobium sp. C6131
KEGG pathway mke02024
Class: Cellular Processes > Cellular community - prokaryotes
